Organism: Canis lupus familiaris
Source: Rat Genome Database Pathway Ontology annotations
Evidence codes: ISO sequence orthology

Genes annotated directly: ISO from SMPDB (32):
- SCNN1A (sodium channel epithelial 1 subunit alpha)
- ATP1B4 (ATPase Na+/K+ transporting family member beta 4)
- SLC3A1 (solute carrier family 3 member 1)
- ATP1A4 (ATPase Na+/K+ transporting subunit alpha 4)
- ATP1B1 (ATPase Na+/K+ transporting subunit beta 1)
- SLC7A7 (solute carrier family 7 member 7)
- SLC1A1 (solute carrier family 1 member 1)
- SLC22A2 (solute carrier family 22 member 2)
- SLC22A6 (solute carrier family 22 member 6)
- SLC12A1 (solute carrier family 12 member 1)
- AQP3 (aquaporin 3)
- FXYD2 (FXYD domain containing ion transport regulator 2)
- SLC7A9 (solute carrier family 7 member 9)
- SCNN1B (sodium channel epithelial 1 subunit beta)
- SCNN1D (sodium channel epithelial 1 subunit delta)
- SLC7A6 (solute carrier family 7 member 6)
- AQP2 (aquaporin 2)
- ATP1A1 (ATPase Na+/K+ transporting subunit alpha 1)
- ATP1B3 (ATPase Na+/K+ transporting subunit beta 3)
- SLC38A4 (solute carrier family 38 member 4)
- SLC6A20 (solute carrier family 6 member 20)
- SLC12A6 (solute carrier family 12 member 6)
- SLC12A3 (solute carrier family 12 member 3)
- SLC3A2 (solute carrier family 3 member 2)
- ATP1A3 (ATPase Na+/K+ transporting subunit alpha 3)
- SCNN1G (sodium channel epithelial 1 subunit gamma)
- NR3C2 (nuclear receptor subfamily 3 group C member 2)
- SLC7A5 (solute carrier family 7 member 5)
- ATP1B2 (ATPase Na+/K+ transporting subunit beta 2)
- AQP1 (aquaporin 1)
- SLC14A2 (solute carrier family 14 member 2)
- SLC7A8 (solute carrier family 7 member 8)

Pathway: hydroflumethiazide pharmacodynamics pathway
The pathway of hydroflumethiazide-target interaction and of the biochemical or physiological responses to drug. The drug reduces sodium reabsorption in the distal convoluted tubule of kidney nephron. Genetic variations can cause differences in the response of the organism to the drug.
Identifier: PW:0002379
Parent terms: is a hydroflumethiazide drug pathway
